Glutathione metabolism in Massilia polaris

Class: Sulfur metabolism. Proteins placed by automatic annotation (unreviewed entries).

Member: gamma-glutamyltransferase (EC 2.3.2.2); glutathione gamma-glutamate hydrolase (EC 3.4.19.13). Genes: ggt (HHL21_13615, A0A848HJR8)
  an N-terminal (5-L-glutamyl)-[peptide] + an alpha-amino acid = 5-L-glutamyl amino acid + an N-terminal L-alpha-aminoacyl-[peptide] [RHEA:23904]
  glutathione + H2O = L-cysteinylglycine + L-glutamate [RHEA:28807]
  an S-substituted glutathione + H2O = an S-substituted L-cysteinylglycine + L-glutamate [RHEA:59468]
